Organism: Glycine max
Source: MapMan bin assignment (MapMan store resource 533)

Genes assigned to this bin (7):
glyma.13g071100, LOC100786290, glyma.12g142700, LOC100793831, LOC102659768, glyma.18g127300, LOC100789965

MapMan bin: Nucleotide metabolism > purines > GMP biosynthesis > AMP deaminase activities > membrane-associated AMP deaminase (FAC1)
Identifier: 6.1.2.1.1
Parent bin: Nucleotide metabolism > purines > GMP biosynthesis > AMP deaminase activities
